P33monox
Organism: Rattus norvegicus (translated from human by orthology)
Evidence: text mining, prediction, high-throughput screens or automatic expansion of pathway diagrams; not curated as such by hand
Identifier: Q5U2R6
Protein name: Putative monooxygenase p33MONOX

Text-mined or predicted regulation:
- Transcription factors without a cited paper, each regulates transcription of P33monox: A0A8I5ZMQ8, E2f4, Egr1, Esr1, Ets1, Gata3, Tfap2c [PAZAR, DoRothEA confidence D]; A6JMJ5 [ENCODE-proximal]